Propanoyl-CoA degradation in Chrysolophus pictus

Class: Metabolic intermediate metabolism. Proteins placed by automatic annotation (unreviewed entries).

Sub-pathway: succinyl-CoA from propanoyl-CoA
Step 1 of 3: propionyl-CoA carboxylase (EC 6.4.1.3). Genes: ENSCPIG00010006062.1 (A0A8C3LBN7)
  propanoyl-CoA + hydrogencarbonate + ATP = (S)-methylmalonyl-CoA + ADP + phosphate + H(+) [RHEA:23720]
  butanoyl-CoA + hydrogencarbonate + ATP = (2S)-ethylmalonyl-CoA + ADP + phosphate + H(+) [RHEA:59520]
